L-histidine biosynthesis in Alicycliphilus denitrificans K601

Class: Amino-acid biosynthesis. Proteins placed by automatic annotation (unreviewed entries).

Sub-pathway: L-histidine from 5-phospho-alpha-D-ribose 1-diphosphate
Step 1 of 9: ATP phosphoribosyltransferase (EC 2.4.2.17). Genes: hisG (Alide2_0829, F4G7U1)
  1-(5-phospho-beta-D-ribosyl)-ATP + diphosphate = 5-phospho-alpha-D-ribose 1-diphosphate + ATP [RHEA:18473]
Step 2 of 9: phosphoribosyl-ATP diphosphatase (EC 3.6.1.31). Genes: hisE (Alide2_0848, F4G7V8)
  1-(5-phospho-beta-D-ribosyl)-ATP + H2O = 1-(5-phospho-beta-D-ribosyl)-5'-AMP + diphosphate + H(+) [RHEA:22828]
Step 3 of 9: phosphoribosyl-AMP cyclohydrolase (EC 3.5.4.19); phosphoribosyl-ATP diphosphatase (EC 3.6.1.31). Genes: hisI (Alide2_0847, F4G7V7)
  1-(5-phospho-beta-D-ribosyl)-5'-AMP + H2O = 1-(5-phospho-beta-D-ribosyl)-5-[(5-phospho-beta-D-ribosylamino)methylideneamino]imidazole-4-carboxamide [RHEA:20049]
  1-(5-phospho-beta-D-ribosyl)-ATP + H2O = 1-(5-phospho-beta-D-ribosyl)-5'-AMP + diphosphate + H(+) [RHEA:22828]
Step 4 of 9: 1-(5-phosphoribosyl)-5-[(5-phosphoribosylamino)methylideneamino]imidazole-4-carboxamide isomerase (EC 5.3.1.16). Genes: hisA (Alide2_0836, F4G7U6)
  1-(5-phospho-beta-D-ribosyl)-5-[(5-phospho-beta-D-ribosylamino)methylideneamino]imidazole-4-carboxamide = 5-[(5-phospho-1-deoxy-D-ribulos-1-ylimino)methylamino]-1-(5-phospho-beta-D-ribosyl)imidazole-4-carboxamide [RHEA:15469]
Step 5 of 9: imidazole glycerol-phosphate synthase (EC 4.3.2.10). Genes: hisF (Alide2_0846, F4G7V6)
  5-[(5-phospho-1-deoxy-D-ribulos-1-ylimino)methylamino]-1-(5-phospho-beta-D-ribosyl)imidazole-4-carboxamide + L-glutamine = D-erythro-1-(imidazol-4-yl)glycerol 3-phosphate + 5-amino-1-(5-phospho-beta-D-ribosyl)imidazole-4-carboxamide + L-glutamate + H(+) [RHEA:24793]
Step 5 of 9: imidazole glycerol-phosphate synthase (EC 4.3.2.10); glutaminase (EC 3.5.1.2). Genes: hisH (Alide2_0835, F4G7U5)
  5-[(5-phospho-1-deoxy-D-ribulos-1-ylimino)methylamino]-1-(5-phospho-beta-D-ribosyl)imidazole-4-carboxamide + L-glutamine = D-erythro-1-(imidazol-4-yl)glycerol 3-phosphate + 5-amino-1-(5-phospho-beta-D-ribosyl)imidazole-4-carboxamide + L-glutamate + H(+) [RHEA:24793]
  L-glutamine + H2O = L-glutamate + NH4(+) [RHEA:15889]
Step 6 of 9: imidazoleglycerol-phosphate dehydratase (EC 4.2.1.19). Genes: hisB (Alide2_0834, F4G7U4)
  D-erythro-1-(imidazol-4-yl)glycerol 3-phosphate = 3-(imidazol-4-yl)-2-oxopropyl phosphate + H2O [RHEA:11040]
Step 7 of 9: histidinol-phosphate transaminase (EC 2.6.1.9). Genes: hisC (Alide2_0833, F4G7U3), hisC (Alide2_3677, F4GDH3)
  L-histidinol phosphate + 2-oxoglutarate = 3-(imidazol-4-yl)-2-oxopropyl phosphate + L-glutamate [RHEA:23744]
Step 9 of 9: histidinol dehydrogenase (EC 1.1.1.23). Genes: hisD (Alide2_0830, F4G7U2)
  L-histidinol + 2 NAD(+) + H2O = L-histidine + 2 NADH + 3 H(+) [RHEA:20641]

Not placed at a step:
Other members. Genes: hisZ (Alide2_1421, F4GEL9)
